MapMan bin: DNA damage response > DNA repair mechanisms > mismatch repair (MMR) > MLH1-PMS1 heterodimer > MLH1 component
Species: Arabidopsis thaliana
Database: MapMan bin assignment (Mercator4 X4, Ensembl Plants 39)
Identifier: 14.5.4.2.1
Parent bin: DNA damage response > DNA repair mechanisms > mismatch repair (MMR) > MLH1-PMS1 heterodimer

Genes assigned to this bin (1):
- MLH1 (MUTL-homologue 1)
